L-arabinose degradation via L-ribulose in Paramicrobacterium agarici

Class: Carbohydrate degradation. Proteins placed by automatic annotation (unreviewed entries).

Sub-pathway: D-xylulose 5-phosphate from L-arabinose (bacterial route)
Step 1 of 3: L-arabinose isomerase (EC 5.3.1.4). Genes: araA (ATJ78_0720, A0A2A9DUG8)
  beta-L-arabinopyranose = L-ribulose [RHEA:14821]
